A KEGG organism pathway
Organism: Yinghuangia sp. ASG 101 (Prokaryotes > Bacteria > Actinomycetota > Yinghuangia)
Genes are placed on KEGG's reference pathway by orthology. The organism may not use every step.

Reaction sequence 1:
1) 5-Phospho-alpha-D-ribose 1-diphosphate <=> 1-(5-Phospho-D-ribosyl)-ATP. 1-(5-Phospho-D-ribosyl)-ATP + Diphosphate <=> ATP + 5-Phospho-alpha-D-ribose 1-diphosphate (R01071, EC 2.4.2.17). Catalysed by ATP phosphoribosyltransferase: hisG (LO772_05320).
2) 1-(5-Phospho-D-ribosyl)-ATP => Phosphoribosyl-AMP. 1-(5-Phospho-D-ribosyl)-ATP + H2O <=> Phosphoribosyl-AMP + Diphosphate (R04035, EC 3.6.1.31). Catalysed by phosphoribosyl-ATP pyrophosphohydrolase: LO772_05325.
3) Phosphoribosyl-AMP => 5-(5-Phospho-D-ribosylaminoformimino)-1-(5-phosphoribosyl)-imidazole-4-carboxamide. Phosphoribosyl-AMP + H2O <=> 5-(5-Phospho-D-ribosylaminoformimino)-1-(5-phosphoribosyl)-imidazole-4-carboxamide (R04037, EC 3.5.4.19). Catalysed by phosphoribosyl-AMP cyclohydrolase: hisI (LO772_24870).
4) 5-(5-Phospho-D-ribosylaminoformimino)-1-(5-phosphoribosyl)-imidazole-4-carboxamide <=> N-(5'-Phospho-D-1'-ribulosylformimino)-5-amino-1-(5''-phospho-D-ribosyl)-4-imidazolecarboxamide (R04640, EC 5.3.1.16). Catalysed by phosphoribosyl isomerase A: priA (LO772_24820).
5) N-(5'-Phospho-D-1'-ribulosylformimino)-5-amino-1-(5''-phospho-D-ribosyl)-4-imidazolecarboxamide => D-erythro-1-(Imidazol-4-yl)glycerol 3-phosphate. N-(5'-Phospho-D-1'-ribulosylformimino)-5-amino-1-(5''-phospho-D-ribosyl)-4-imidazolecarboxamide + L-Glutamine <=> D-erythro-1-(Imidazol-4-yl)glycerol 3-phosphate + 1-(5'-Phosphoribosyl)-5-amino-4-imidazolecarboxamide + L-Glutamate (R04558, EC 4.3.2.10). Catalysed by imidazole glycerol-phosphate synthase subunit HisF: hisF (LO772_24830); imidazole glycerol-phosphate synthase subunit HisH: hisH (LO772_24815).
6) D-erythro-1-(Imidazol-4-yl)glycerol 3-phosphate => 3-(Imidazol-4-yl)-2-oxopropyl phosphate. D-erythro-1-(Imidazol-4-yl)glycerol 3-phosphate <=> 3-(Imidazol-4-yl)-2-oxopropyl phosphate + H2O (R03457, EC 4.2.1.19). Catalysed by imidazoleglycerol-phosphate dehydratase: hisB (LO772_24810).
7) 3-(Imidazol-4-yl)-2-oxopropyl phosphate <=> L-Histidinol phosphate. L-Histidinol phosphate + 2-Oxoglutarate <=> 3-(Imidazol-4-yl)-2-oxopropyl phosphate + L-Glutamate (R03243, EC 2.6.1.9). Catalysed by histidinol-phosphate aminotransferase: hisC (LO772_17375), LO772_24805, cobC (LO772_28535).
8) L-Histidinol phosphate => L-Histidinol. L-Histidinol phosphate + H2O <=> L-Histidinol + Orthophosphate (R03013, EC 3.1.3.15). Catalysed by histidinol-phosphatase: hisN (LO772_12720).
9) L-Histidinol => L-Histidinal. L-Histidinol + NAD+ <=> L-Histidinal + NADH + H+ (R03012, EC 1.1.1.23). Catalysed by histidinol dehydrogenase: hisD (LO772_24800).
10) L-Histidinal => L-Histidine. L-Histidinal + H2O + NAD+ <=> L-Histidine + NADH + H+ (R01163, EC 1.1.1.23). Catalysed by histidinol dehydrogenase: hisD.

Reaction sequence 2 (genes listed for only part of it):
1) L-Glutamate + L-Cysteine => gamma-L-Glutamyl-L-cysteine. ATP + L-Glutamate + L-Cysteine <=> ADP + Orthophosphate + gamma-L-Glutamyl-L-cysteine (R00894, EC 6.3.2.2). Catalysed by glutamate---cysteine ligase: egtA (LO772_26270).
2) New starting compound: L-Histidine => Hercynine. L-Histidine + 3 S-Adenosyl-L-methionine + H+ <=> Hercynine + 3 S-Adenosyl-L-homocysteine (R01169, EC 2.1.1.44). Catalysed by L-histidine Nalpha-methyltransferase: egtD (LO772_26255).
3) gamma-L-Glutamyl-L-cysteine + Hercynine => gamma-L-Glutamyl-S-(hercyn-2-yl)-L-cysteine S-oxide. Hercynine + gamma-L-Glutamyl-L-cysteine + Oxygen <=> gamma-L-Glutamyl-S-(hercyn-2-yl)-L-cysteine S-oxide + H2O (R11013, EC 1.14.99.50). Catalysed by gamma-glutamyl hercynylcysteine S-oxide synthase: egtB (LO772_26265).
4) gamma-L-Glutamyl-S-(hercyn-2-yl)-L-cysteine S-oxide => S-(Hercyn-2-yl)-L-cysteine S-oxide. gamma-L-Glutamyl-S-(hercyn-2-yl)-L-cysteine S-oxide + H2O <=> S-(Hercyn-2-yl)-L-cysteine S-oxide + L-Glutamate (R11021, EC 3.5.1.118). Catalysed by gamma-glutamyl hercynylcysteine S-oxide hydrolase: egtC (LO772_26260).
5) S-(Hercyn-2-yl)-L-cysteine S-oxide => Ergothioneine. Reaction R11023. No gene is listed for this step.

Reaction sequence 3 (genes listed for only part of it):
1) L-Histidine => Urocanate. L-Histidine <=> Urocanate + Ammonia (R01168, EC 4.3.1.3). Catalysed by histidine ammonia-lyase: LO772_07230, hutH (LO772_13060).
2) Urocanate => 4-Imidazolone-5-propanoate. 4-Imidazolone-5-propanoate <=> Urocanate + H2O (R02914, EC 4.2.1.49). Catalysed by urocanate hydratase: hutU (LO772_13045).
3) 4-Imidazolone-5-propanoate => N-Formimino-L-glutamate. 4-Imidazolone-5-propanoate + H2O <=> N-Formimino-L-glutamate (R02288, EC 3.5.2.7). Catalysed by imidazolonepropionase: hutI (LO772_13030).
4) N-Formimino-L-glutamate => N-Formyl-L-glutamate. Reaction R02286. No gene is listed for this step.
5) N-Formyl-L-glutamate => L-Glutamate. Reaction R00525. No gene is listed for this step.

Further reactions:
  Imidazole-4-acetaldehyde => Imidazole-4-acetate. Imidazole-4-acetaldehyde + NAD+ + H2O <=> Imidazole-4-acetate + NADH + H+ (R04065, EC 1.2.1.3). Catalysed by aldehyde dehydrogenase (NAD+): LO772_01695, LO772_02195, LO772_02205, LO772_03505, LO772_06075, LO772_06335, LO772_10795, LO772_13200, LO772_25925, LO772_30015, LO772_30045, LO772_31035, LO772_34015.
  N-Methylhistamine => Methylimidazole acetaldehyde. N-Methylhistamine + H2O + Oxygen <=> Methylimidazole acetaldehyde + Ammonia + Hydrogen peroxide (R04674, EC 1.4.3.4). Catalysed by monoamine oxidase: LO772_03250, LO772_16730.

Name of this pathway: Histidine metabolism - Yinghuangia sp. ASG 101
KEGG pathway yia00340
Class: Metabolism > Amino acid metabolism

Modules complete in this genome:
  Histidine biosynthesis, PRPP => histidine (M00026)
